Organism: Homo sapiens
Modification: phosphorylation
Evidence: text mining, prediction, high-throughput screens or automatic expansion of pathway diagrams; not curated as such by hand; the effect may be indirect

Proteins and sites reported downstream:
1. MYBL2: Tyr15 [Sparser; PMID 28394947]
2. PAK2: Thr402 [Sparser; PMID 25979836]
3. SLC9A1: Ser648 [Sparser; PMID 25578862]
4. SRC: Tyr419 [Sparser; PMID 15845350]
5. STK11: Ser428 [Sparser; PMID 19274086]

Upstream protein: PDGFA
Protein name: Platelet-derived growth factor subunit A